L-glutamate biosynthesis via GLT pathway in Trema andersonii

Class: Amino-acid biosynthesis. Proteins placed by automatic annotation (unreviewed entries).

Sub-pathway: L-glutamate from 2-oxoglutarate and L-glutamine (NAD(+) route)
Step 1 of 1: glutamate synthase (NADH) (EC 1.4.1.14). Genes: PanGOGAT1 (PanWU01x14_069380, A0A2P5DFN0)
  2 L-glutamate + NAD(+) = L-glutamine + 2-oxoglutarate + NADH + H(+) [RHEA:13753]
